(R)-pantothenate biosynthesis in Arthrobacter yangruifuii

Class: Cofactor biosynthesis. Proteins placed by automatic annotation (unreviewed entries).

Sub-pathway: (R)-pantoate from 3-methyl-2-oxobutanoate
Step 1 of 2: 3-methyl-2-oxobutanoate hydroxymethyltransferase (EC 2.1.2.11). Genes: panB (GD627_10560, A0A5N6MHP5)
  (6R)-5,10-methylene-5,6,7,8-tetrahydrofolate + 3-methyl-2-oxobutanoate + H2O = 2-dehydropantoate + (6S)-5,6,7,8-tetrahydrofolate [RHEA:11824]

Sub-pathway: beta-alanine from L-aspartate
Step 1 of 1: aspartate 1-decarboxylase (EC 4.1.1.11). Genes: panD (GD627_03225, A0A5N6MV18)
  L-aspartate + H(+) = beta-alanine + CO2 [RHEA:19497]

Sub-pathway: (R)-pantothenate from (R)-pantoate and beta-alanine
Step 1 of 1: pantoate--beta-alanine ligase (AMP-forming) (EC 6.3.2.1). Genes: panC (GD627_00580, A0A5N6MR44)
  (R)-pantoate + beta-alanine + ATP = (R)-pantothenate + AMP + diphosphate + H(+) [RHEA:10912]
